Fatty acid beta-oxidation in Leptospira harrisiae

Class: Lipid metabolism. Proteins placed by automatic annotation (unreviewed entries).

Other members. Genes: CH364_05780 (A0A2N0ANF1)
